# Cobalamin transport and metabolism - Rhodococcus gordoniae
KEGG pathway rgor04980
Organism: Rhodococcus gordoniae (Prokaryotes > Bacteria > Actinomycetota > Rhodococcus)
Genes are placed on KEGG's reference pathway by orthology. The organism may not use every step.
Class: Organismal Systems > Digestive system

Interactions and regulation (reference wiring, genes placed by orthology):
- NMQ04_07450 [MMAB] activates Cob(II)alamin by binding.
- Cobamide coenzyme activates scpA/NMQ04_10120 [MUT].
- Cobamide coenzyme binds meaB.
- meaB binds scpA/NMQ04_10120 [MUT].

Genes:
- NMQ04_07450: cob(I)yrinic acid a,c-diamide adenosyltransferase [K00798; EC 2.5.1.17]
- meaB (NMQ04_10130): methylmalonyl Co-A mutase-associated GTPase MeaB [K07588; EC 3.6.5.-]
- NMQ04_10120: methylmalonyl-CoA mutase family protein [K01847; EC 5.4.99.2]
- scpA (NMQ04_10125): methylmalonyl-CoA mutase [K01847; EC 5.4.99.2]
- metH (NMQ04_10995): methionine synthase [K00548; EC 2.1.1.13]
